Complex: Predicted complex FAM120A-TNK1
Organism: Homo sapiens
Complex Portal accession: CPX-21991

Components:
- TNK1 (Non-receptor tyrosine-protein kinase TNK1, UniProt Q13470)
- FAM120A (Constitutive coactivator of PPAR-gamma-like protein 1, UniProt Q9NZB2)

hu.MAP: huMAP3_04770.1
Evidence: machine learning method evidence used in automatic assertion (ECO:0008004)